L-phenylalanine biosynthesis in Lebetimonas natsushimae

Class: Amino-acid biosynthesis. Proteins placed by automatic annotation (unreviewed entries).

Sub-pathway: phenylpyruvate from prephenate
Step 1 of 1: prephenate dehydratase (EC 4.2.1.51); chorismate mutase (EC 5.4.99.5). Genes: LNAT_P0798 (A0A292Y9E7)
  prephenate + H(+) = 3-phenylpyruvate + CO2 + H2O [RHEA:21648]
  chorismate = prephenate [RHEA:13897]
